DUMP biosynthesis in Aspergillus fumigatus A1163

Class: Pyrimidine metabolism. Proteins placed by automatic annotation (unreviewed entries).

Sub-pathway: dUMP from dCTP (dUTP route)
Step 2 of 2: dUTP diphosphatase (EC 3.6.1.23). Genes: AFUB_003270 (B0XMM5)
  dUTP + H2O = dUMP + diphosphate + H(+) [RHEA:10248]
